AMP biosynthesis via salvage pathway in Levilinea saccharolytica

Class: Purine metabolism. Proteins placed by automatic annotation (unreviewed entries).

Sub-pathway: AMP from ADP
Step 1 of 1: adenylate kinase (EC 2.7.4.3). Genes: adk (ADN01_07765, A0A0P6YF60)
  AMP + ATP = 2 ADP [RHEA:12973]
